Organism: Linum usitatissimum
Source: PlantRegMap (part 4 of 7)
Method: promoter scan with the factor's binding motif, no further support

Genes with the motif in their promoter, continued:
Lus10022492.g, Lus10040481.g, Lus10011678.g, Lus10000691.g, Lus10037218.g, Lus10011693.g, Lus10013488.g, Lus10028209.g, Lus10026303.g, Lus10004451.g, Lus10042511.g, Lus10034659.g, Lus10042042.g, Lus10021955.g, Lus10036376.g, Lus10004868.g, Lus10029213.g, Lus10024444.g, Lus10030694.g, Lus10017543.g, Lus10034742.g, Lus10017733.g, Lus10033454.g, Lus10005630.g, Lus10004341.g,
Lus10042315.g, Lus10012482.g, Lus10029845.g, Lus10014371.g, Lus10025600.g, Lus10034180.g, Lus10005783.g, Lus10028712.g, Lus10018046.g, Lus10020282.g, Lus10009491.g, Lus10024328.g, Lus10025483.g, Lus10003642.g, Lus10024353.g, Lus10010984.g, Lus10025063.g, Lus10002045.g, Lus10013385.g, Lus10032860.g, Lus10013158.g, Lus10002187.g, Lus10031955.g, Lus10018515.g, Lus10020619.g,
Lus10001857.g, Lus10018809.g, Lus10012755.g, Lus10040843.g, Lus10025487.g, Lus10019610.g, Lus10006699.g, Lus10035175.g, Lus10020832.g, Lus10031716.g, Lus10022540.g, Lus10031189.g, Lus10038739.g, Lus10003539.g, Lus10008563.g, Lus10025290.g, Lus10001917.g, Lus10015887.g, Lus10008795.g, Lus10007159.g, Lus10031285.g, Lus10012846.g, Lus10035926.g, Lus10024613.g, Lus10024914.g,
Lus10039893.g, Lus10001791.g, Lus10041569.g, Lus10014294.g, Lus10020691.g, Lus10009039.g, Lus10015398.g, Lus10016830.g, Lus10041354.g, Lus10031456.g, Lus10017308.g, Lus10040047.g, Lus10034236.g, Lus10042204.g, Lus10022677.g, Lus10030416.g, Lus10002268.g, Lus10029710.g, Lus10014001.g, Lus10027711.g, Lus10034295.g, Lus10015879.g, Lus10036293.g, Lus10005509.g, Lus10016555.g,
Lus10011144.g, Lus10023724.g, Lus10019849.g, Lus10002224.g, Lus10018728.g, Lus10003482.g, Lus10025667.g, Lus10019754.g, Lus10035673.g, Lus10009391.g, Lus10001289.g, Lus10016489.g, Lus10013653.g, Lus10029511.g, Lus10008932.g, Lus10014243.g, Lus10023642.g, Lus10005802.g, Lus10039005.g, Lus10042662.g, Lus10023395.g, Lus10013357.g, Lus10033343.g, Lus10006865.g, Lus10010645.g,
Lus10020150.g, Lus10027078.g, Lus10016463.g, Lus10030351.g, Lus10038440.g, Lus10013454.g, Lus10032708.g, Lus10010530.g, Lus10005677.g, Lus10027707.g, Lus10034113.g, Lus10006147.g, Lus10039581.g, Lus10038386.g, Lus10024193.g, Lus10001758.g, Lus10002490.g, Lus10027261.g, Lus10012520.g, Lus10021417.g, Lus10016131.g, Lus10040173.g, Lus10027696.g, Lus10023743.g, Lus10018696.g,
Lus10021824.g, Lus10032750.g, Lus10007972.g, Lus10023034.g, Lus10028998.g, Lus10004514.g, Lus10027097.g, Lus10005490.g, Lus10017567.g, Lus10028656.g, Lus10040703.g, Lus10042751.g, Lus10029808.g, Lus10000411.g, Lus10007688.g, Lus10038068.g, Lus10038121.g, Lus10031017.g, Lus10023738.g, Lus10031666.g, Lus10009975.g, Lus10039971.g, Lus10026301.g, Lus10013056.g, Lus10042105.g,
Lus10023824.g, Lus10041165.g, Lus10005590.g, Lus10021427.g, Lus10019865.g, Lus10038049.g, Lus10023872.g, Lus10036915.g, Lus10010472.g, Lus10006101.g, Lus10042304.g, Lus10040668.g, Lus10039759.g, Lus10007754.g, Lus10034486.g, Lus10032810.g, Lus10024014.g, Lus10035518.g, Lus10029797.g, Lus10018089.g, Lus10041817.g, Lus10014077.g, Lus10034315.g, Lus10036325.g, Lus10009131.g,
Lus10041708.g, Lus10002576.g, Lus10003769.g, Lus10030025.g, Lus10003928.g, Lus10001755.g, Lus10002503.g, Lus10031056.g, Lus10009683.g, Lus10043280.g, Lus10008443.g, Lus10001672.g, Lus10039988.g, Lus10025106.g, Lus10018985.g, Lus10027369.g, Lus10016239.g, Lus10028977.g, Lus10001076.g, Lus10025507.g, Lus10011002.g, Lus10010386.g, Lus10017280.g, Lus10024954.g, Lus10014329.g,
Lus10019633.g, Lus10010015.g, Lus10040644.g, Lus10040124.g, Lus10015347.g, Lus10040787.g, Lus10035957.g, Lus10004624.g, Lus10043476.g, Lus10034516.g, Lus10041402.g, Lus10028947.g, Lus10026872.g, Lus10006871.g, Lus10006024.g, Lus10008842.g, Lus10007804.g, Lus10028858.g, Lus10019469.g, Lus10033844.g, Lus10026366.g, Lus10037637.g, Lus10021984.g, Lus10005403.g, Lus10022271.g,
Lus10031381.g, Lus10005371.g, Lus10003249.g, Lus10043039.g, Lus10043183.g, Lus10001729.g, Lus10042996.g, Lus10031527.g, Lus10001238.g, Lus10043346.g, Lus10009915.g, Lus10039757.g, Lus10000722.g, Lus10007329.g, Lus10009610.g, Lus10042707.g, Lus10030807.g, Lus10040343.g, Lus10015154.g, Lus10013716.g, Lus10040413.g, Lus10001823.g, Lus10038669.g, Lus10024626.g, Lus10033024.g,
Lus10012804.g, Lus10008452.g, Lus10030175.g, Lus10035488.g, Lus10030318.g, Lus10037345.g, Lus10001789.g, Lus10033861.g, Lus10015697.g, Lus10039256.g, Lus10031137.g, Lus10011507.g, Lus10012929.g, Lus10019982.g, Lus10007497.g, Lus10030604.g, Lus10009834.g, Lus10018074.g, Lus10026652.g, Lus10039143.g, Lus10009554.g, Lus10015192.g, Lus10021432.g, Lus10026509.g, Lus10035916.g,
Lus10007307.g, Lus10035407.g, Lus10008636.g, Lus10024450.g, Lus10027970.g, Lus10022506.g, Lus10024523.g, Lus10028178.g, Lus10000668.g, Lus10018743.g, Lus10043452.g, Lus10036039.g, Lus10027415.g, Lus10009364.g, Lus10039295.g, Lus10008356.g, Lus10011437.g, Lus10001392.g, Lus10041262.g, Lus10001129.g, Lus10036156.g, Lus10000538.g, Lus10008417.g, Lus10025169.g, Lus10021822.g,
Lus10035515.g, Lus10039603.g, Lus10010252.g, Lus10037267.g, Lus10033367.g, Lus10032345.g, Lus10009841.g, Lus10018608.g, Lus10042153.g, Lus10026117.g, Lus10017228.g, Lus10021078.g, Lus10028969.g, Lus10000444.g, Lus10012013.g, Lus10029022.g, Lus10016778.g, Lus10008629.g, Lus10017986.g, Lus10021565.g, Lus10009545.g, Lus10015102.g, Lus10041493.g, Lus10025470.g, Lus10000755.g,
Lus10013179.g, Lus10009639.g, Lus10006085.g, Lus10035222.g, Lus10026760.g, Lus10036062.g, Lus10019038.g, Lus10022318.g, Lus10010123.g, Lus10029342.g, Lus10029862.g, Lus10036111.g, Lus10037677.g, Lus10011834.g, Lus10042164.g, Lus10026840.g, Lus10042493.g, Lus10004912.g, Lus10015307.g, Lus10021119.g, Lus10018690.g, Lus10034224.g, Lus10026641.g, Lus10033919.g, Lus10038988.g,
Lus10033823.g, Lus10040760.g, Lus10021304.g, Lus10033151.g, Lus10016913.g, Lus10014475.g, Lus10017696.g, Lus10036166.g, Lus10008845.g, Lus10009616.g, Lus10041445.g, Lus10009254.g, Lus10005068.g, Lus10041125.g, Lus10028555.g, Lus10009875.g, Lus10009855.g, Lus10014574.g, Lus10033205.g, Lus10007726.g, Lus10027368.g, Lus10013246.g, Lus10034441.g, Lus10018377.g, Lus10017637.g,
Lus10015713.g, Lus10001981.g, Lus10028445.g, Lus10000158.g, Lus10013551.g, Lus10031679.g, Lus10001596.g, Lus10035641.g, Lus10020317.g, Lus10014306.g, Lus10023391.g, Lus10001964.g, Lus10021788.g, Lus10013847.g, Lus10039200.g, Lus10025844.g, Lus10033758.g, Lus10040811.g, Lus10013503.g, Lus10039983.g, Lus10039069.g, Lus10043369.g, Lus10002530.g, Lus10026480.g, Lus10017957.g,
Lus10034388.g, Lus10031796.g, Lus10011084.g, Lus10037534.g, Lus10034092.g, Lus10009228.g, Lus10014282.g, Lus10032737.g, Lus10029123.g, Lus10015437.g, Lus10037574.g, Lus10035312.g, Lus10017927.g, Lus10021861.g, Lus10021753.g, Lus10014253.g, Lus10012608.g, Lus10006478.g, Lus10038226.g, Lus10012635.g, Lus10003006.g, Lus10021962.g, Lus10026310.g, Lus10039872.g, Lus10021616.g,
Lus10026054.g, Lus10009760.g, Lus10021918.g, Lus10022742.g, Lus10043163.g, Lus10025853.g, Lus10007600.g, Lus10004804.g, Lus10001311.g, Lus10017067.g, Lus10008012.g, Lus10002289.g, Lus10040748.g, Lus10030173.g, Lus10022756.g, Lus10020772.g, Lus10036631.g, Lus10021373.g, Lus10032643.g, Lus10033551.g, Lus10002664.g, Lus10025258.g, Lus10036180.g, Lus10008712.g, Lus10012089.g,
Lus10002276.g, Lus10029524.g, Lus10014821.g, Lus10041703.g, Lus10013447.g, Lus10042656.g, Lus10026223.g, Lus10037564.g, Lus10018458.g, Lus10042882.g, Lus10034570.g, Lus10023679.g, Lus10000560.g, Lus10019170.g, Lus10032479.g, Lus10005157.g, Lus10033381.g, Lus10004040.g, Lus10042420.g, Lus10023467.g, Lus10011047.g, Lus10039182.g, Lus10008700.g, Lus10026924.g, Lus10031385.g,
Lus10009805.g, Lus10040232.g, Lus10041460.g, Lus10011015.g, Lus10040236.g, Lus10040272.g, Lus10026036.g, Lus10041345.g, Lus10034633.g, Lus10035020.g, Lus10040487.g, Lus10023493.g, Lus10022037.g, Lus10031984.g, Lus10013814.g, Lus10021148.g, Lus10008639.g, Lus10028157.g, Lus10010463.g, Lus10001255.g, Lus10009515.g, Lus10008089.g, Lus10009298.g, Lus10030639.g, Lus10008839.g,
Lus10039912.g, Lus10031843.g, Lus10037939.g, Lus10028214.g, Lus10004234.g, Lus10010973.g, Lus10024571.g, Lus10000465.g, Lus10000594.g, Lus10023783.g, Lus10024492.g, Lus10028531.g, Lus10018426.g, Lus10027098.g, Lus10006468.g, Lus10030616.g, Lus10032262.g, Lus10004371.g, Lus10043005.g, Lus10008740.g, Lus10028873.g, Lus10010669.g, Lus10036130.g, Lus10031769.g, Lus10026776.g,
Lus10008684.g, Lus10022932.g, Lus10028485.g, Lus10036771.g, Lus10035326.g, Lus10028798.g, Lus10002830.g, Lus10022508.g, Lus10007697.g, Lus10037720.g, Lus10019825.g, Lus10028247.g, Lus10026601.g, Lus10025177.g, Lus10027744.g, Lus10032341.g, Lus10040618.g, Lus10040867.g, Lus10039846.g, Lus10007844.g, Lus10035402.g, Lus10030536.g, Lus10036187.g, Lus10004367.g, Lus10008537.g,
Lus10006454.g, Lus10026624.g, Lus10034531.g, Lus10008605.g, Lus10009977.g, Lus10019728.g, Lus10031893.g, Lus10002291.g, Lus10032283.g, Lus10008270.g, Lus10033644.g, Lus10024030.g, Lus10040418.g, Lus10006333.g, Lus10006986.g, Lus10032888.g, Lus10019423.g, Lus10036768.g, Lus10022762.g, Lus10018110.g, Lus10034858.g, Lus10004225.g, Lus10037374.g, Lus10005814.g, Lus10002675.g,
Lus10040830.g, Lus10040444.g, Lus10039517.g, Lus10031198.g, Lus10032769.g, Lus10022152.g, Lus10000269.g, Lus10003388.g, Lus10029826.g, Lus10016967.g, Lus10023648.g, Lus10040436.g, Lus10022802.g, Lus10015827.g, Lus10019820.g, Lus10027236.g, Lus10037098.g, Lus10035346.g, Lus10003965.g, Lus10035505.g, Lus10042185.g, Lus10028388.g, Lus10039595.g, Lus10042180.g, Lus10034370.g,
Lus10043055.g, Lus10031269.g, Lus10019089.g, Lus10029223.g, Lus10039292.g, Lus10030295.g, Lus10023868.g, Lus10027187.g, Lus10033417.g, Lus10029992.g, Lus10041209.g, Lus10001841.g, Lus10020156.g, Lus10025815.g, Lus10029868.g, Lus10012961.g, Lus10001474.g, Lus10032070.g, Lus10028631.g, Lus10019620.g, Lus10043269.g, Lus10030517.g, Lus10001760.g, Lus10021412.g, Lus10027453.g,
Lus10042930.g, Lus10029748.g, Lus10021890.g, Lus10031115.g, Lus10042115.g, Lus10028734.g, Lus10016537.g, Lus10019812.g, Lus10041723.g, Lus10025704.g, Lus10032806.g, Lus10037787.g, Lus10041943.g, Lus10036636.g, Lus10008203.g, Lus10002116.g, Lus10021826.g, Lus10036762.g, Lus10040629.g, Lus10039882.g, Lus10042371.g, Lus10040021.g, Lus10013161.g, Lus10039423.g, Lus10029504.g,
Lus10019999.g, Lus10024365.g, Lus10028346.g, Lus10042374.g, Lus10038050.g, Lus10013759.g, Lus10018315.g, Lus10020541.g, Lus10031520.g, Lus10017343.g, Lus10004054.g, Lus10000946.g, Lus10032811.g, Lus10037826.g, Lus10000911.g, Lus10035545.g, Lus10035543.g, Lus10006869.g, Lus10023008.g, Lus10037166.g, Lus10031755.g, Lus10026873.g, Lus10038045.g, Lus10012152.g, Lus10027269.g,
Lus10031904.g, Lus10026001.g, Lus10042702.g, Lus10034835.g, Lus10009054.g, Lus10013133.g, Lus10029626.g, Lus10009988.g, Lus10031899.g, Lus10001674.g, Lus10018765.g, Lus10022475.g, Lus10030585.g, Lus10029855.g, Lus10038211.g, Lus10002130.g, Lus10023091.g, Lus10036674.g, Lus10025130.g, Lus10019464.g, Lus10023531.g, Lus10012209.g, Lus10020491.g, Lus10016045.g, Lus10002605.g,
Lus10024466.g, Lus10030529.g, Lus10014996.g, Lus10024803.g, Lus10026321.g, Lus10014879.g, Lus10029695.g, Lus10033941.g, Lus10029719.g, Lus10003227.g, Lus10036405.g, Lus10015888.g, Lus10000084.g, Lus10020964.g, Lus10018419.g, Lus10016431.g, Lus10027712.g, Lus10018131.g, Lus10009148.g, Lus10014751.g, Lus10034056.g, Lus10012300.g, Lus10042263.g, Lus10027771.g, Lus10009874.g,
Lus10027918.g, Lus10031426.g, Lus10001136.g, Lus10024303.g, Lus10024670.g, Lus10009339.g, Lus10030212.g, Lus10011748.g, Lus10041139.g, Lus10016080.g, Lus10002237.g, Lus10026008.g, Lus10024702.g, Lus10031942.g, Lus10033773.g, Lus10013789.g, Lus10033158.g, Lus10030193.g, Lus10037940.g, Lus10028898.g, Lus10001644.g, Lus10005572.g, Lus10017352.g, Lus10010027.g, Lus10026424.g,
Lus10037012.g, Lus10031717.g, Lus10032956.g, Lus10015600.g, Lus10017226.g, Lus10033445.g, Lus10036567.g, Lus10000210.g, Lus10008350.g, Lus10032614.g, Lus10022323.g, Lus10023485.g, Lus10034419.g, Lus10010349.g, Lus10018698.g, Lus10019486.g, Lus10015229.g, Lus10035836.g, Lus10041440.g, Lus10023314.g, Lus10021592.g, Lus10020834.g, Lus10027710.g, Lus10026472.g, Lus10006645.g,
Lus10037222.g, Lus10013116.g, Lus10018142.g, Lus10010231.g, Lus10041950.g, Lus10036306.g, Lus10014138.g, Lus10012352.g, Lus10006974.g, Lus10015910.g, Lus10024407.g, Lus10039305.g, Lus10003266.g, Lus10042858.g, Lus10015900.g, Lus10031423.g, Lus10017607.g, Lus10034374.g, Lus10001595.g, Lus10015482.g, Lus10014252.g, Lus10024230.g, Lus10005387.g, Lus10017841.g, Lus10032772.g,
Lus10018674.g, Lus10023519.g, Lus10039149.g, Lus10011879.g, Lus10026800.g, Lus10003876.g, Lus10038020.g, Lus10028282.g, Lus10033786.g, Lus10032954.g, Lus10016762.g, Lus10009878.g, Lus10016835.g, Lus10011186.g, Lus10021832.g, Lus10037492.g, Lus10032433.g, Lus10038204.g, Lus10001391.g, Lus10035936.g, Lus10031108.g, Lus10039099.g, Lus10038689.g, Lus10030316.g, Lus10009249.g,
Lus10035442.g, Lus10034421.g, Lus10033654.g, Lus10012276.g, Lus10015015.g, Lus10016408.g, Lus10005199.g, Lus10036044.g, Lus10012577.g, Lus10032168.g, Lus10005154.g, Lus10010708.g, Lus10023211.g, Lus10013276.g, Lus10002149.g, Lus10028925.g, Lus10031495.g, Lus10041557.g, Lus10032514.g, Lus10022867.g, Lus10032038.g, Lus10007450.g, Lus10009461.g, Lus10042988.g, Lus10041287.g,
Lus10000582.g, Lus10028069.g, Lus10039768.g, Lus10026721.g, Lus10038403.g, Lus10021929.g, Lus10013531.g, Lus10022114.g, Lus10019667.g, Lus10013125.g, Lus10024248.g, Lus10002158.g, Lus10035579.g, Lus10015896.g, Lus10042801.g, Lus10025646.g, Lus10021116.g, Lus10042052.g, Lus10038354.g, Lus10006187.g, Lus10038866.g, Lus10027361.g, Lus10008998.g, Lus10026604.g, Lus10030707.g,
Lus10034967.g, Lus10016846.g, Lus10037352.g, Lus10012628.g, Lus10010942.g, Lus10019827.g, Lus10039967.g, Lus10028900.g, Lus10002562.g, Lus10022439.g, Lus10014139.g, Lus10020029.g, Lus10037124.g, Lus10033985.g, Lus10018230.g, Lus10023736.g, Lus10000828.g, Lus10028710.g, Lus10036429.g, Lus10040557.g, Lus10016683.g, Lus10030729.g, Lus10043239.g, Lus10014517.g, Lus10027886.g,
Lus10020770.g, Lus10006616.g, Lus10025457.g, Lus10013413.g, Lus10013361.g, Lus10003958.g, Lus10031689.g, Lus10043129.g, Lus10007263.g, Lus10014455.g, Lus10027176.g, Lus10027732.g, Lus10031213.g, Lus10039556.g, Lus10042942.g, Lus10015908.g, Lus10026546.g, Lus10038250.g, Lus10020141.g, Lus10017506.g, Lus10003935.g, Lus10015055.g, Lus10012745.g, Lus10003349.g, Lus10012595.g,
Lus10023151.g, Lus10024774.g, Lus10009864.g, Lus10032984.g, Lus10014729.g, Lus10036283.g, Lus10000707.g, Lus10016134.g, Lus10019460.g, Lus10017073.g, Lus10012933.g, Lus10017998.g, Lus10011290.g, Lus10034855.g, Lus10033599.g, Lus10003865.g, Lus10006911.g, Lus10038727.g, Lus10029266.g, Lus10034900.g, Lus10043136.g, Lus10036485.g, Lus10017961.g, Lus10042646.g, Lus10030488.g,
Lus10019916.g, Lus10029193.g, Lus10027291.g, Lus10040179.g, Lus10003061.g, Lus10005669.g, Lus10040790.g, Lus10039093.g, Lus10032290.g, Lus10002643.g, Lus10014367.g, Lus10003994.g, Lus10032309.g, Lus10024467.g, Lus10020172.g, Lus10005781.g, Lus10016056.g, Lus10028200.g, Lus10009524.g, Lus10016268.g, Lus10020909.g, Lus10007515.g, Lus10032579.g, Lus10034405.g, Lus10018711.g,
Lus10000787.g, Lus10030262.g, Lus10038437.g, Lus10009882.g, Lus10001969.g, Lus10033926.g, Lus10012534.g, Lus10007214.g, Lus10030100.g, Lus10020402.g, Lus10037357.g, Lus10027850.g, Lus10033405.g, Lus10032206.g, Lus10035604.g, Lus10030205.g, Lus10030102.g, Lus10040379.g, Lus10026996.g, Lus10029040.g, Lus10030860.g, Lus10043123.g, Lus10039634.g, Lus10011617.g, Lus10039657.g,
Lus10015911.g, Lus10035239.g, Lus10022316.g, Lus10041512.g, Lus10010142.g, Lus10012183.g, Lus10040285.g, Lus10008935.g, Lus10015006.g, Lus10034575.g, Lus10001534.g, Lus10021939.g, Lus10009286.g, Lus10035937.g, Lus10028554.g, Lus10002904.g, Lus10011362.g, Lus10007240.g, Lus10033610.g, Lus10017350.g, Lus10026957.g, Lus10030535.g, Lus10024015.g, Lus10016982.g, Lus10027207.g,
Lus10042875.g, Lus10021172.g, Lus10002343.g, Lus10012101.g, Lus10039082.g, Lus10008770.g, Lus10034391.g, Lus10032180.g, Lus10010728.g, Lus10032459.g, Lus10034027.g, Lus10022849.g, Lus10016286.g, Lus10011827.g, Lus10013316.g, Lus10007355.g, Lus10023614.g, Lus10000764.g, Lus10014042.g, Lus10030266.g, Lus10004250.g, Lus10020294.g, Lus10021539.g, Lus10011622.g, Lus10010337.g,
Lus10023422.g, Lus10024568.g, Lus10033960.g, Lus10039923.g, Lus10007562.g, Lus10034949.g, Lus10011411.g, Lus10017571.g, Lus10009918.g, Lus10002918.g, Lus10028518.g, Lus10023323.g, Lus10012365.g, Lus10031337.g, Lus10024188.g, Lus10006672.g, Lus10025206.g, Lus10036113.g, Lus10011378.g, Lus10012753.g, Lus10015802.g, Lus10018020.g, Lus10023941.g, Lus10029611.g, Lus10042903.g,
Lus10022161.g, Lus10039080.g, Lus10042442.g, Lus10042971.g, Lus10033411.g, Lus10014170.g, Lus10013686.g, Lus10043264.g, Lus10042532.g, Lus10032764.g, Lus10028283.g, Lus10003339.g, Lus10016635.g, Lus10004189.g, Lus10037435.g, Lus10025490.g, Lus10000665.g, Lus10039290.g, Lus10026974.g, Lus10026639.g, Lus10020411.g, Lus10014914.g, Lus10040528.g, Lus10000027.g, Lus10022042.g,
Lus10007061.g, Lus10013530.g, Lus10017175.g, Lus10024142.g, Lus10026559.g, Lus10034261.g, Lus10017081.g, Lus10001721.g, Lus10036927.g, Lus10030028.g, Lus10022584.g, Lus10034136.g, Lus10033066.g, Lus10007742.g, Lus10000749.g, Lus10027621.g, Lus10013701.g, Lus10015083.g, Lus10025000.g, Lus10023919.g, Lus10025566.g, Lus10039291.g, Lus10009697.g, Lus10034513.g, Lus10030023.g,
Lus10027648.g, Lus10026337.g, Lus10038445.g, Lus10017578.g, Lus10043304.g, Lus10002495.g, Lus10028495.g, Lus10007085.g, Lus10036399.g, Lus10012491.g, Lus10015626.g, Lus10000445.g, Lus10018792.g, Lus10013474.g, Lus10040453.g, Lus10003209.g, Lus10027195.g, Lus10006325.g, Lus10032656.g, Lus10024693.g, Lus10023652.g, Lus10029017.g, Lus10008961.g, Lus10021210.g, Lus10034437.g,
Lus10021011.g, Lus10038149.g, Lus10017996.g, Lus10011591.g, Lus10011572.g, Lus10018078.g, Lus10020395.g, Lus10013225.g, Lus10041242.g, Lus10033944.g, Lus10036297.g, Lus10024249.g, Lus10033458.g, Lus10027848.g, Lus10035069.g, Lus10035127.g, Lus10031484.g, Lus10037658.g, Lus10031542.g, Lus10015977.g, Lus10040193.g, Lus10039142.g, Lus10002275.g, Lus10030935.g, Lus10013702.g,
Lus10032528.g, Lus10016595.g, Lus10012590.g, Lus10038773.g, Lus10016425.g, Lus10021813.g, Lus10022378.g, Lus10037499.g, Lus10008124.g, Lus10010210.g, Lus10042580.g, Lus10025134.g, Lus10034241.g, Lus10032029.g, Lus10021443.g, Lus10016812.g, Lus10011100.g, Lus10008521.g, Lus10013805.g, Lus10025189.g, Lus10004766.g, Lus10033704.g, Lus10012869.g, Lus10042856.g, Lus10033873.g,
Lus10013976.g, Lus10037834.g, Lus10000262.g, Lus10026239.g, Lus10010755.g, Lus10013917.g, Lus10039209.g, Lus10041370.g, Lus10014437.g, Lus10000453.g, Lus10031343.g, Lus10025905.g, Lus10002296.g, Lus10012169.g, Lus10004266.g, Lus10020413.g, Lus10016602.g, Lus10031708.g, Lus10036985.g, Lus10017822.g, Lus10010905.g, Lus10023317.g, Lus10007544.g, Lus10028466.g, Lus10013204.g,
Lus10007764.g, Lus10035766.g, Lus10026689.g, Lus10042592.g, Lus10015048.g, Lus10012102.g, Lus10033581.g, Lus10014389.g, Lus10041339.g, Lus10040495.g, Lus10022915.g, Lus10018554.g, Lus10043230.g, Lus10038632.g, Lus10037669.g, Lus10015427.g, Lus10008788.g, Lus10023147.g, Lus10042285.g, Lus10043441.g, Lus10006068.g, Lus10006841.g, Lus10017717.g, Lus10039027.g, Lus10037323.g,
Lus10003870.g, Lus10005200.g, Lus10008277.g, Lus10006421.g, Lus10005733.g, Lus10031124.g, Lus10004598.g, Lus10042129.g, Lus10030454.g, Lus10040694.g, Lus10004108.g, Lus10034933.g, Lus10022206.g, Lus10009667.g, Lus10014799.g, Lus10037249.g, Lus10012552.g, Lus10021006.g, Lus10002575.g, Lus10041334.g, Lus10019694.g, Lus10010032.g, Lus10036057.g, Lus10001224.g, Lus10006514.g,
Lus10001750.g, Lus10005666.g, Lus10005568.g, Lus10035184.g, Lus10011799.g, Lus10000573.g, Lus10035799.g, Lus10004205.g, Lus10024929.g, Lus10043361.g, Lus10028878.g, Lus10027912.g, Lus10027202.g, Lus10015184.g, Lus10024346.g, Lus10041291.g, Lus10009686.g, Lus10013955.g, Lus10019928.g, Lus10009565.g, Lus10002553.g, Lus10031709.g, Lus10039766.g, Lus10005950.g, Lus10004272.g,
Lus10018520.g, Lus10027748.g, Lus10031409.g, Lus10039414.g, Lus10021941.g, Lus10029955.g, Lus10017511.g, Lus10004172.g, Lus10021131.g, Lus10035391.g, Lus10029649.g, Lus10036828.g, Lus10035829.g, Lus10002014.g, Lus10008610.g, Lus10016146.g, Lus10009458.g, Lus10004460.g, Lus10008650.g, Lus10019873.g, Lus10019042.g, Lus10010347.g, Lus10021762.g, Lus10038606.g, Lus10030615.g,
Lus10012594.g, Lus10036685.g, Lus10008541.g, Lus10027035.g, Lus10025529.g, Lus10016391.g, Lus10011749.g, Lus10026979.g, Lus10029900.g, Lus10012670.g, Lus10034972.g, Lus10002560.g, Lus10022398.g, Lus10023404.g, Lus10008649.g, Lus10019011.g, Lus10029162.g, Lus10006320.g, Lus10039675.g, Lus10021547.g, Lus10031505.g, Lus10025071.g, Lus10022581.g, Lus10042017.g, Lus10011803.g,
Lus10038833.g, Lus10025668.g, Lus10041666.g, Lus10022573.g, Lus10028139.g, Lus10001128.g, Lus10019666.g, Lus10031220.g, Lus10041234.g, Lus10007976.g, Lus10029003.g, Lus10016160.g, Lus10035678.g, Lus10007577.g, Lus10006652.g, Lus10026710.g, Lus10040955.g, Lus10024634.g, Lus10040784.g, Lus10013124.g, Lus10033855.g, Lus10027885.g, Lus10031830.g, Lus10035818.g, Lus10010630.g,
Lus10032143.g, Lus10018188.g, Lus10003802.g, Lus10004738.g, Lus10033971.g, Lus10023047.g, Lus10012803.g, Lus10008030.g, Lus10017404.g, Lus10019252.g, Lus10028732.g, Lus10004399.g, Lus10040305.g, Lus10017440.g, Lus10039324.g, Lus10001133.g, Lus10009924.g, Lus10022597.g, Lus10008777.g, Lus10023342.g, Lus10002050.g, Lus10010829.g, Lus10029980.g, Lus10035225.g, Lus10030029.g,
Lus10037276.g, Lus10009261.g, Lus10000684.g, Lus10042011.g, Lus10041145.g, Lus10043415.g, Lus10001647.g, Lus10014836.g, Lus10006796.g, Lus10029538.g, Lus10035074.g, Lus10036266.g, Lus10031654.g, Lus10041618.g, Lus10025204.g, Lus10023685.g, Lus10003866.g, Lus10022073.g, Lus10015584.g, Lus10008480.g, Lus10016568.g, Lus10035945.g, Lus10043231.g, Lus10009397.g, Lus10001821.g,
Lus10025642.g, Lus10008118.g, Lus10010299.g, Lus10002828.g, Lus10041980.g, Lus10033675.g, Lus10003889.g, Lus10014332.g, Lus10022409.g, Lus10001545.g, Lus10040174.g, Lus10018186.g, Lus10031727.g, Lus10018220.g, Lus10018073.g, Lus10019435.g, Lus10007954.g, Lus10022700.g, Lus10026889.g, Lus10037293.g, Lus10001631.g, Lus10017532.g, Lus10000679.g, Lus10036142.g, Lus10020660.g,
Lus10007490.g, Lus10015174.g, Lus10015790.g, Lus10037418.g, Lus10028612.g, Lus10017897.g, Lus10032191.g, Lus10017835.g, Lus10012962.g, Lus10001642.g, Lus10034660.g, Lus10019650.g, Lus10039172.g, Lus10036324.g, Lus10000484.g, Lus10035704.g, Lus10034535.g, Lus10006836.g, Lus10003533.g, Lus10032389.g, Lus10023889.g, Lus10004413.g, Lus10029838.g, Lus10036382.g, Lus10043084.g,
Lus10026503.g, Lus10005633.g, Lus10000885.g, Lus10007658.g, Lus10017034.g, Lus10021291.g, Lus10031783.g, Lus10005434.g, Lus10027399.g, Lus10011600.g, Lus10035017.g, Lus10009201.g, Lus10003771.g, Lus10030119.g, Lus10018113.g, Lus10021923.g, Lus10027179.g, Lus10012976.g, Lus10036336.g, Lus10029068.g, Lus10001200.g, Lus10041591.g, Lus10024438.g, Lus10036227.g, Lus10027751.g,
Lus10040870.g, Lus10037586.g, Lus10033093.g, Lus10042443.g, Lus10008894.g, Lus10010141.g, Lus10002173.g, Lus10038071.g, Lus10019301.g, Lus10012480.g, Lus10007899.g, Lus10029293.g, Lus10002510.g, Lus10037067.g, Lus10037938.g, Lus10014470.g, Lus10019582.g, Lus10022264.g, Lus10035088.g, Lus10040234.g, Lus10004541.g, Lus10034464.g, Lus10000868.g, Lus10042501.g, Lus10028593.g,
Lus10040897.g, Lus10005151.g, Lus10003697.g, Lus10034586.g, Lus10026241.g, Lus10041455.g, Lus10043041.g, Lus10038178.g, Lus10023972.g, Lus10027747.g, Lus10030857.g, Lus10017223.g, Lus10008186.g, Lus10029897.g, Lus10003412.g, Lus10022500.g, Lus10040653.g, Lus10013098.g, Lus10006561.g, Lus10011835.g, Lus10033236.g, Lus10013355.g, Lus10000322.g, Lus10020018.g, Lus10014440.g,
Lus10023952.g, Lus10039665.g, Lus10037421.g, Lus10007748.g, Lus10016866.g, Lus10007596.g, Lus10043342.g, Lus10035363.g, Lus10030695.g, Lus10013944.g, Lus10033485.g, Lus10013681.g, Lus10030428.g, Lus10039225.g, Lus10037819.g, Lus10012724.g, Lus10041694.g, Lus10033828.g, Lus10027057.g, Lus10013679.g, Lus10002677.g, Lus10026564.g, Lus10035146.g, Lus10037144.g, Lus10024791.g,
Lus10032221.g, Lus10042528.g, Lus10034754.g, Lus10018170.g, Lus10013904.g, Lus10021869.g, Lus10018691.g, Lus10023265.g, Lus10009285.g, Lus10007321.g, Lus10039061.g, Lus10030451.g, Lus10027977.g, Lus10004724.g, Lus10010937.g, Lus10027386.g, Lus10010193.g, Lus10036183.g, Lus10032874.g, Lus10021309.g, Lus10035029.g, Lus10017334.g, Lus10002168.g, Lus10031233.g, Lus10023087.g,
Lus10031965.g, Lus10041871.g, Lus10036522.g, Lus10019782.g, Lus10032701.g, Lus10026312.g, Lus10006830.g, Lus10019784.g, Lus10006931.g, Lus10001493.g, Lus10031992.g, Lus10019275.g, Lus10019007.g, Lus10036489.g, Lus10023611.g, Lus10032839.g, Lus10008782.g, Lus10014264.g, Lus10027933.g, Lus10032499.g, Lus10014972.g, Lus10037784.g, Lus10002052.g, Lus10011277.g, Lus10002610.g,
Lus10029982.g, Lus10037727.g, Lus10016680.g, Lus10035580.g, Lus10019578.g, Lus10025964.g, Lus10025968.g, Lus10023717.g, Lus10027492.g, Lus10040806.g, Lus10025271.g, Lus10033250.g, Lus10037513.g, Lus10007907.g, Lus10007679.g, Lus10020904.g, Lus10033757.g, Lus10034245.g, Lus10008126.g, Lus10025851.g, Lus10008518.g, Lus10022916.g, Lus10036709.g, Lus10013510.g, Lus10023397.g,
Lus10004442.g, Lus10033579.g, Lus10022503.g, Lus10010287.g, Lus10038715.g, Lus10031008.g, Lus10009235.g, Lus10038841.g, Lus10004556.g, Lus10002979.g, Lus10039682.g, Lus10033848.g, Lus10039387.g, Lus10042584.g, Lus10022261.g, Lus10000784.g, Lus10024235.g, Lus10006190.g, Lus10020287.g, Lus10019974.g, Lus10035686.g, Lus10020551.g, Lus10031411.g, Lus10024566.g, Lus10004583.g,
Lus10005880.g, Lus10004421.g, Lus10034913.g, Lus10016416.g, Lus10032093.g, Lus10039623.g, Lus10029367.g, Lus10033977.g, Lus10018726.g, Lus10026507.g, Lus10002763.g, Lus10019291.g, Lus10034309.g, Lus10038179.g, Lus10034149.g, Lus10031652.g, Lus10039009.g, Lus10009812.g, Lus10018056.g, Lus10002687.g, Lus10005543.g, Lus10034647.g, Lus10019732.g, Lus10035097.g, Lus10006404.g,
Lus10026751.g, Lus10031704.g, Lus10028972.g, Lus10033341.g, Lus10004630.g, Lus10027826.g, Lus10027984.g, Lus10028471.g, Lus10030526.g, Lus10035530.g, Lus10015705.g, Lus10018679.g, Lus10030073.g, Lus10003968.g, Lus10020450.g, Lus10037476.g, Lus10028409.g, Lus10033966.g, Lus10019277.g, Lus10040625.g, Lus10017448.g, Lus10001978.g, Lus10003656.g, Lus10040512.g, Lus10003444.g,
Lus10003336.g, Lus10038962.g, Lus10014692.g, Lus10037523.g, Lus10030637.g, Lus10038616.g, Lus10029521.g, Lus10031979.g, Lus10018087.g, Lus10024596.g, Lus10024394.g, Lus10009359.g, Lus10024315.g, Lus10008187.g, Lus10031630.g, Lus10015926.g, Lus10026757.g, Lus10014718.g, Lus10036986.g, Lus10042824.g, Lus10032917.g, Lus10028428.g, Lus10040786.g, Lus10041805.g, Lus10042941.g,
Lus10019299.g, Lus10010189.g, Lus10032322.g, Lus10014721.g, Lus10033885.g, Lus10000487.g, Lus10021113.g, Lus10036992.g, Lus10036799.g, Lus10037947.g, Lus10034651.g, Lus10003128.g, Lus10038389.g, Lus10037927.g, Lus10034442.g, Lus10009568.g, Lus10003215.g, Lus10038337.g, Lus10018194.g, Lus10019714.g, Lus10014350.g, Lus10032075.g, Lus10001661.g, Lus10038780.g, Lus10002913.g,
Lus10020599.g, Lus10021470.g, Lus10015729.g, Lus10035971.g, Lus10038930.g, Lus10014756.g, Lus10012705.g, Lus10019264.g, Lus10033030.g, Lus10031754.g, Lus10016514.g, Lus10032227.g, Lus10019816.g, Lus10003417.g, Lus10041466.g, Lus10034400.g, Lus10042542.g, Lus10004675.g, Lus10018006.g, Lus10035051.g, Lus10025223.g, Lus10022020.g, Lus10029873.g, Lus10043306.g, Lus10002978.g,
Lus10013387.g, Lus10022325.g, Lus10016188.g, Lus10003875.g, Lus10019671.g, Lus10035823.g, Lus10015930.g, Lus10039800.g, Lus10013154.g, Lus10013369.g, Lus10034226.g, Lus10018858.g, Lus10036322.g, Lus10038254.g, Lus10029075.g, Lus10014345.g, Lus10014143.g, Lus10029456.g, Lus10043368.g, Lus10030605.g, Lus10015282.g, Lus10014473.g, Lus10032229.g, Lus10006793.g, Lus10041717.g,
Lus10025269.g, Lus10020082.g, Lus10000146.g, Lus10027232.g, Lus10011509.g, Lus10021478.g, Lus10003558.g, Lus10020030.g, Lus10030255.g, Lus10019942.g, Lus10007941.g, Lus10022909.g, Lus10014269.g, Lus10042979.g, Lus10013706.g, Lus10010644.g, Lus10025373.g, Lus10013542.g, Lus10007111.g, Lus10002728.g, Lus10023357.g, Lus10031561.g, Lus10027185.g, Lus10020574.g, Lus10016684.g,
Lus10022075.g, Lus10022036.g, Lus10008917.g, Lus10002787.g, Lus10009540.g, Lus10022465.g, Lus10038914.g, Lus10019431.g, Lus10014632.g, Lus10026978.g, Lus10040351.g, Lus10025200.g, Lus10043423.g, Lus10013444.g, Lus10001893.g, Lus10000990.g, Lus10008137.g, Lus10013181.g, Lus10026785.g, Lus10011244.g, Lus10016262.g, Lus10022374.g, Lus10041952.g, Lus10041100.g, Lus10023258.g

Regulon: Lus10015657.g targets
